Organism: Vanilla planifolia
Source: MapMan bin assignment (PLAZA 5.0)

Nucleobase cation transporter (1):
HPP92_025568

MapMan bin: Solute transport > carrier-mediated transport > APC superfamily > NCS-1 family
Identifier: 24.2.3.2
Parent bin: Solute transport > carrier-mediated transport > APC superfamily
Child terms with annotated genes: Solute transport > carrier-mediated transport > APC superfamily > NCS-1 family > nucleobase cation transporter (PLUTO) (1)
